Organism: Brochothrix thermosphacta. Proteins placed by automatic annotation (unreviewed entries).

Member: glycine hydroxymethyltransferase (EC 2.1.2.1). Genes: glyA (CNY62_06865, A0A1D2KDI9)
  (6R)-5,10-methylene-5,6,7,8-tetrahydrofolate + glycine + H2O = (6S)-5,6,7,8-tetrahydrofolate + L-serine [RHEA:15481]
Member: formate--tetrahydrofolate ligase (EC 6.3.4.3). Genes: fhs (CNY62_10870, A0A1D2KV15)
  (6S)-5,6,7,8-tetrahydrofolate + formate + ATP = (6R)-10-formyltetrahydrofolate + ADP + phosphate [RHEA:20221]
Member: methenyltetrahydrofolate cyclohydrolase (EC 3.5.4.9); methylenetetrahydrofolate dehydrogenase (NADP(+)) (EC 1.5.1.5). Genes: folD (CNY62_01655, A0A1D2L758)
  (6R)-5,10-methenyltetrahydrofolate + H2O = (6R)-10-formyltetrahydrofolate + H(+) [RHEA:23700]
  (6R)-5,10-methylene-5,6,7,8-tetrahydrofolate + NADP(+) = (6R)-5,10-methenyltetrahydrofolate + NADPH [RHEA:22812]
Other members. Genes: CNY62_03980 (A0A1D2L884)

Pathway: tetrahydrofolate interconversion (one-carbon metabolism) in Brochothrix thermosphacta.
